MapMan bin: RNA biosynthesis > DNA-dependent RNA polymerase (Pol) complexes > Pol II catalytic components > subunit 2
Species: Marchantia polymorpha
Database: MapMan bin assignment (PLAZA 5.0)
Identifier: 15.1.2.2
Parent bin: RNA biosynthesis > DNA-dependent RNA polymerase (Pol) complexes > Pol II catalytic components

Genes assigned to this bin (1):
- Mapoly0101s0062
